One subsystem of KBase model GCF_000022305.1, a genome-scale metabolic model of [Acidovorax] ebreus TPSY: 23 reactions and 33 genes.
The model file names no subsystems; reactions are grouped by the subsystem or pathway that their identifiers have in BiGG, VMH, KEGG or MetaCyc, so a group may be only a fragment of its pathway.

- ATP + L-Aspartate <-> ADP + 4-Phospho-L-aspartate in the cytosol. ATP:L-aspartate 4-phosphotransferase (EC 2.7.2.4), encoded by DTPSY_RS10470. KEGG R00480.
- NADPH + H+ + 4-Phospho-L-aspartate -> NADP + Phosphate + L-Aspartate4-semialdehyde in the cytosol. L-Aspartate-4-semialdehyde:NADP+ oxidoreductase (phosphorylating) (EC 1.2.1.11), encoded by DTPSY_RS12970. KEGG R02291.
- NAD + L-Homoserine <-> NADH + H+ + L-Aspartate4-semialdehyde in the cytosol. L-Homoserine:NAD+ oxidoreductase (EC 1.1.1.3), encoded by DTPSY_RS00060 and DTPSY_RS12825 and DTPSY_RS07745. KEGG R01773.
- NADP + L-Homoserine <-> NADPH + H+ + L-Aspartate4-semialdehyde in the cytosol. L-Homoserine:NADP+ oxidoreductase (EC 1.1.1.3), encoded by DTPSY_RS00060 and DTPSY_RS12825 and DTPSY_RS07745. KEGG R01775.
- ATP + Glycerate <-> ADP + H+ + 3-Phosphoglycerate in the cytosol. ATP:(R)-glycerate 3-phosphotransferase (EC 2.7.1.31), encoded by DTPSY_RS05190 or DTPSY_RS10755. KEGG R01514.
- NAD + 3-Phosphoglycerate <-> NADH + H+ + 3-Phosphonooxypyruvate in the cytosol. 3-Phospho-D-glycerate:NAD+ 2-oxidoreductase (EC 1.1.1.95), encoded by DTPSY_RS08685 and DTPSY_RS15205 and DTPSY_RS03920 and DTPSY_RS12300 and DTPSY_RS09000. KEGG R01513.
- 2-Oxoglutarate + phosphoserine <-> L-Glutamate + 3-Phosphonooxypyruvate in the cytosol. 3-Phosphoserine:2-oxoglutarate aminotransferase (EC 2.6.1.52), encoded by DTPSY_RS07000. KEGG R04173.
- H2O + O2 + Sarcosine -> H2O2 + Glycine + Formaldehyde in the cytosol. Sarcosine:oxygen oxidoreductase (demethylating) (EC 1.5.3.1), encoded by DTPSY_RS08165. KEGG R00610.
- H2O + Glycine + 5-10-Methylenetetrahydrofolate <-> L-Serine + Tetrahydrofolate in the cytosol. 5,10-Methylenetetrahydrofolate:glycine hydroxymethyltransferase (EC 2.1.2.1), encoded by DTPSY_RS10260. KEGG R00945.
- L-Serine -> NH3 + Pyruvate in the cytosol. L-serine ammonia-lyase (EC 4.2.1.13, 4.3.1.17, 4.3.1.19), encoded by DTPSY_RS00550. KEGG R00220.
- L-Serine + Indoleglycerol phosphate -> H2O + L-Tryptophan + Glyceraldehyde3-phosphate in the cytosol. L-serine hydro-lyase [adding 1-C-(indol-3-yl)glycerol 3-phosphate; L-tryptophan and glyceraldehyde-3-phosphate-forming] (EC 4.2.1.20), encoded by DTPSY_RS12990 and DTPSY_RS12995. KEGG R02722.
- Tetrahydrofolate + S-Aminomethyldihydrolipoylprotein -> NH3 + 5-10-Methylenetetrahydrofolate + Dihydrolipolprotein in the cytosol. S-aminomethyldihydrolipoylprotein:(6S)-tetrahydrofolate aminomethyltransferase (ammonia-forming) (EC 2.1.2.10), encoded by DTPSY_RS08740 and DTPSY_RS08745. KEGG R04125.
- NAD + Dihydrolipolprotein <-> NADH + H+ + Lipoylprotein in the cytosol. dihydrolipoylprotein:NAD+ oxidoreductase (EC 1.8.1.4), encoded by DTPSY_RS08175 or (DTPSY_RS08735 and DTPSY_RS08740) or DTPSY_RS08740. KEGG R03815.
- Glycine + H+ + Lipoylprotein -> CO2 + S-Aminomethyldihydrolipoylprotein in the cytosol. glycine:lipoylprotein oxidoreductase (decarboxylating and acceptor-aminomethylating) (EC 1.4.4.2), encoded by DTPSY_RS08735. KEGG R03425.
- H2O + O2 + Glycine -> NH3 + H2O2 + Glyoxalate in the cytosol. glycine:oxygen oxidoreductase (deaminating) (EC 1.4.3.19, 1.4.3.2, 1.4.3.3), encoded by DTPSY_RS09725. KEGG R00366.
- NADP + Glycerate <-> NADPH + H+ + Hydroxypyruvate in the cytosol. D-Glycerate:NADP+ 2-oxidoreductase (EC 1.1.1.79, 1.1.1.81), encoded by DTPSY_RS06875. KEGG R01392.
- NAD + Glycerate <-> NADH + H+ + Hydroxypyruvate in the cytosol. D-Glycerate:NAD+ 2-oxidoreductase (EC 1.1.1.26, 1.1.1.29, 1.1.1.81), encoded by DTPSY_RS06875. KEGG R01388.
- ATP + L-Homoserine <-> ADP + H+ + O-Phospho-L-homoserine in the cytosol. ATP:L-homoserine O-phosphotransferase (EC 2.7.1.39), encoded by DTPSY_RS13390. KEGG R01771.
- H2O + O-Phospho-L-homoserine -> Phosphate + L-Threonine in the cytosol. O-phospho-L-homoserine phosphate-lyase (adding water;L-threonine-forming) (EC 4.2.3.1, 4.2.99.2), encoded by DTPSY_RS12820. KEGG R01466.
- L-Threonine -> NH3 + 2-Oxobutyrate in the cytosol. L-threonine ammonia-lyase (2-oxobutanoate-forming) (EC 4.3.1.19), encoded by DTPSY_RS00485 or DTPSY_RS03260. KEGG R00996.
- H2O + phosphoserine -> Phosphate + L-Serine in the cytosol. O-phospho-L-serine phosphohydrolase (EC 3.1.3.3), encoded by DTPSY_RS12560 and DTPSY_RS12125. KEGG R00582.
- D-Serine -> NH3 + Pyruvate in the cytosol. D-serine ammonia-lyase (EC 4.3.1.18), encoded by DTPSY_RS08150. KEGG R00221.
- NAD + Choline <-> NADH + H+ + Betaine aldehyde in the cytosol. choline dehydrogenase (EC 1.1.1.1), encoded by DTPSY_RS01200 and DTPSY_RS02355. KEGG R08557.

Subsystem: Glycine, serine and threonine metabolism